Organism: Ancylomarina subtilis. Proteins placed by automatic annotation (unreviewed entries).

Sub-pathway: L-threonine from L-aspartate
Step 1 of 5: aspartate kinase (EC 2.7.2.4). Genes: EV201_3277 (A0A4Q7V495), EV201_1192 (A0A4Q7VK99), EV201_1821 (A0A4Q7VLL8)
  L-aspartate + ATP = 4-phospho-L-aspartate + ADP [RHEA:23776]
Step 2 of 5: aspartate-semialdehyde dehydrogenase (EC 1.2.1.11). Genes: asd (EV201_1854, A0A4Q7VLN0)
  L-aspartate 4-semialdehyde + phosphate + NADP(+) = 4-phospho-L-aspartate + NADPH + H(+) [RHEA:24284]
Step 3 of 5: homoserine dehydrogenase (EC 1.1.1.3). Genes: EV201_1822 (A0A4Q7VLV2)
  L-homoserine + NADP(+) = L-aspartate 4-semialdehyde + NADPH + H(+) [RHEA:15761]

Pathway: L-threonine biosynthesis (amino-acid biosynthesis) in Ancylomarina subtilis.
